Dimethylallyl diphosphate biosynthesis in Rubneribacter badeniensis

Class: Isoprenoid biosynthesis. Proteins placed by automatic annotation (unreviewed entries).

Sub-pathway: dimethylallyl diphosphate from (2E)-4-hydroxy-3-methylbutenyl diphosphate
Step 1 of 1: 4-hydroxy-3-methylbut-2-enyl diphosphate reductase (EC 1.17.7.4). Genes: ispH (C2L80_04495, A0A2K2U6J4)
  isopentenyl diphosphate + 2 oxidized [2Fe-2S]-[ferredoxin] + H2O = (2E)-4-hydroxy-3-methylbut-2-enyl diphosphate + 2 reduced [2Fe-2S]-[ferredoxin] + 2 H(+) [RHEA:24488]
  dimethylallyl diphosphate + 2 oxidized [2Fe-2S]-[ferredoxin] + H2O = (2E)-4-hydroxy-3-methylbut-2-enyl diphosphate + 2 reduced [2Fe-2S]-[ferredoxin] + 2 H(+) [RHEA:24825]
